Photosynthesis > photophosphorylation > chlororespiration > NADH dehydrogenase-like (NDH) complex > assembly and maintenance
Eragrostis curvula, MapMan bin assignment (PLAZA 5.0)

Identifier: 1.1.8.1.6
Parent bin: Photosynthesis > photophosphorylation > chlororespiration > NADH dehydrogenase-like (NDH) complex
Child terms with annotated genes: Photosynthesis > photophosphorylation > chlororespiration > NADH dehydrogenase-like (NDH) complex > assembly and maintenance > ndhA-specific mRNA splicing factor (1); Photosynthesis > photophosphorylation > chlororespiration > NADH dehydrogenase-like (NDH) complex > assembly and maintenance > assembly factor (CRR9) (2); Photosynthesis > photophosphorylation > chlororespiration > NADH dehydrogenase-like (NDH) complex > assembly and maintenance > assembly factor (PQL3) (2); Photosynthesis > photophosphorylation > chlororespiration > NADH dehydrogenase-like (NDH) complex > assembly and maintenance > Cpn60 chaperonin heterodimer (8); Photosynthesis > photophosphorylation > chlororespiration > NADH dehydrogenase-like (NDH) complex > assembly and maintenance > assembly factor (CRR1) (1); Photosynthesis > photophosphorylation > chlororespiration > NADH dehydrogenase-like (NDH) complex > assembly and maintenance > assembly factor (CRR3) (2); Photosynthesis > photophosphorylation > chlororespiration > NADH dehydrogenase-like (NDH) complex > assembly and maintenance > assembly factor (CRR6) (1); Photosynthesis > photophosphorylation > chlororespiration > NADH dehydrogenase-like (NDH) complex > assembly and maintenance > assembly factor (NDF5) (2); Photosynthesis > photophosphorylation > chlororespiration > NADH dehydrogenase-like (NDH) complex > assembly and maintenance > assembly factor (CRR42) (1)

Photosynthesis > photophosphorylation > chlororespiration > NADH dehydrogenase-like (NDH) complex > assembly and maintenance > ndhA-specific mRNA splicing factor (1):
EJB05_24505

Photosynthesis > photophosphorylation > chlororespiration > NADH dehydrogenase-like (NDH) complex > assembly and maintenance > assembly factor (CRR9) (2):
EJB05_24071, EJB05_39794

Photosynthesis > photophosphorylation > chlororespiration > NADH dehydrogenase-like (NDH) complex > assembly and maintenance > assembly factor (PQL3) (2):
EJB05_38657, EJB05_38683

Photosynthesis > photophosphorylation > chlororespiration > NADH dehydrogenase-like (NDH) complex > assembly and maintenance > Cpn60 chaperonin heterodimer (8):
EJB05_46755, EJB05_47371, EJB05_37721, EJB05_44045, EJB05_03697, EJB05_56218, EJB05_25567, EJB05_43995

Photosynthesis > photophosphorylation > chlororespiration > NADH dehydrogenase-like (NDH) complex > assembly and maintenance > assembly factor (CRR1) (1):
EJB05_08247

Photosynthesis > photophosphorylation > chlororespiration > NADH dehydrogenase-like (NDH) complex > assembly and maintenance > assembly factor (CRR3) (2):
EJB05_42506, EJB05_42525

Photosynthesis > photophosphorylation > chlororespiration > NADH dehydrogenase-like (NDH) complex > assembly and maintenance > assembly factor (CRR6) (1):
EJB05_09380

Photosynthesis > photophosphorylation > chlororespiration > NADH dehydrogenase-like (NDH) complex > assembly and maintenance > assembly factor (NDF5) (2):
EJB05_04500 EJB05_04484

Photosynthesis > photophosphorylation > chlororespiration > NADH dehydrogenase-like (NDH) complex > assembly and maintenance > assembly factor (CRR42) (1):
EJB05_06844
